EMBL GEMs Lentibacillus amyloliquefaciens LAM0015: Tyrosine metabolism
Organism: Lentibacillus amyloliquefaciens LAM0015
3 reactions and 2 genes.
The model file names no subsystems; reactions are grouped by the subsystem or pathway that their identifiers have in BiGG, VMH, KEGG or MetaCyc, so a group may be only a fragment of its pathway.

reaction | equation | compartment | EC | gene rule | PMID
5CM2HMUDI: 5 carboxymethyl 2 hydroxymuconate delta isomerase | 5-Carboxymethyl-2-hydroxymuconate => 5-Carboxy-2-oxohept-3-enedioate | cytosol | 5.3.3.10 | - | -
HHDDI: 2-hydroxyhepta-2,4-diene-1,7-dioate isomerase | 2-Hydroxyhepta-2-4-dienedioate <=> 2-Oxohept-3-ene-1,7-dioate | cytosol | - | WP_068440140.1 | -
OHEDH: 2-oxo-hept-3-ene-1,7-dioate hydratase | H2O + 2-Oxohept-3-ene-1,7-dioate => 2,4-Dihydroxyhept-2-enedioate | cytosol | 4.2.1.- | WP_082684247.1 | -

Genes: WP_068440140.1, WP_082684247.1